One subsystem of EMBL GEMs Streptomyces coelicolor A3 2, a genome-scale metabolic model of Streptomyces coelicolor A3 2: 10 reactions and 8 genes.
The model file names no subsystems; reactions are grouped by the subsystem or pathway that their identifiers have in BiGG, VMH, KEGG or MetaCyc, so a group may be only a fragment of its pathway.

1. Acyl Carrier Protein Synthase, EC 3.6.1.-
   CoA + H2O → 2 H+ + Pantetheine 4'-phosphate + Adenosine 3',5'-bisphosphate  (cytosol)
   Genes: NP_627765.1

2. Futalosine synthase
   Chorismate + H+ + IMP + Phosphoenolpyruvate → CO2 + 2 Phosphate + Pyruvate + Futalosine  (cytosol)
   Genes: NP_628670.1

3. Futalosine hydrolase, EC 3.2.2.26
   H2O + Futalosine → Hypoxanthine + De-hypoxanthine futalosine  (cytosol)

4. Dehypoxanthinylfutalosine cyclase
   2 S-Adenosyl-L-methionine + 2 Flavodoxin reduced + De-hypoxanthine futalosine → 2 5'-Deoxyadenosine + 2 Flavodoxin semi oxidized + 2 L-Methionine + Cyclic de-hypoxanthine futalosine  (cytosol)
   Genes: NP_628712.1 or NP_733640.1

5. 1,4-dihydroxy-6-naphthoate synthase
   Cyclic de-hypoxanthine futalosine → 1,4-Dihydroxy-2-naphthoate + D-Glyceraldehyde  (cytosol)
   Genes: NP_628497.1

6. Hydroxymethylpyrimidine kinase (CTP)
   4-Amino-5-hydroxymethyl-2-methylpyrimidine + CTP → 4-Amino-2-methyl-5-phosphomethylpyrimidine + CDP + H+  (cytosol)
   Genes: NP_629698.1

7. Hydroxymethylpyrimidine kinase (UTP)
   4-Amino-5-hydroxymethyl-2-methylpyrimidine + UTP → 4-Amino-2-methyl-5-phosphomethylpyrimidine + H+ + UDP  (cytosol)
   Genes: NP_629698.1

8. Hydroxymethylpyrimidine kinase (GTP)
   4-Amino-5-hydroxymethyl-2-methylpyrimidine + GTP → 4-Amino-2-methyl-5-phosphomethylpyrimidine + GDP + H+  (cytosol)
   Genes: NP_629698.1

9. 2C-methyl-D-erythritol 2,4 cyclodiphosphate dehydratase
   2-C-methyl-D-erythritol 2,4-cyclodiphosphate + H+ + Ferredoxin (reduced form 4:2) → 1-hydroxy-2-methyl-2-(E)-butenyl 4-diphosphate + H2O + Ferredoxin (oxidized form 4:2)  (cytosol)
   Genes: NP_629824.1

10. Phosphopantothenate-cysteine ligase, EC 6.3.2.5
   D-4'-Phosphopantothenate + CTP + L-Cysteine → N-((R)-4-Phosphopantothenoyl)-L-cysteine + CDP + H+ + Phosphate  (cytosol)
   Genes: NP_733535.1

Genes: NP_627765.1, NP_628497.1, NP_628712.1, NP_733640.1, NP_628670.1, NP_629698.1, NP_629824.1, NP_733535.1

Subsystem: Vitamins and Cofactor Biosynthesis